Phosphatidylethanolamine biosynthesis in Salinimonas sediminis

Class: Phospholipid metabolism. Proteins placed by automatic annotation (unreviewed entries).

Sub-pathway: phosphatidylethanolamine from CDP-diacylglycerol
Step 2 of 2: phosphatidylserine decarboxylase (EC 4.1.1.65). Genes: psd (D0Y50_01895, A0A346NI76)
  a 1,2-diacyl-sn-glycero-3-phospho-L-serine + H(+) = a 1,2-diacyl-sn-glycero-3-phosphoethanolamine + CO2 [RHEA:20828]
